Fructose and mannose metabolism - Corynebacterium falsenii
KEGG pathway cfn00051
Organism: Corynebacterium falsenii (Prokaryotes > Bacteria > Actinomycetota > Corynebacterium)
Projected from a reference pathway through KEGG orthologs, so not all of it need apply to this organism.
Class: Metabolism > Carbohydrate metabolism

GDP-Man biosynthesis, Fru-6P => GDP-Man (module M01000, complete in this genome):
Step 1: D-Fructose 6-phosphate <=> D-Mannose 6-phosphate. D-Mannose 6-phosphate <=> D-Fructose 6-phosphate (R00772, EC 5.3.1.8). Catalysed by mannose-6-phosphate isomerase: CFAL_08960.
Step 2: D-Mannose 6-phosphate <=> D-Mannose 1-phosphate (R01818, EC 5.4.2.8). Catalysed by phosphomannomutase: CFAL_01520, manB (CFAL_08965), CFAL_09205.
Step 3: D-Mannose 1-phosphate => GDP-mannose. GTP + D-Mannose 1-phosphate <=> Diphosphate + GDP-mannose (R00885, EC 2.7.7.13). Catalysed by mannose-1-phosphate guanylyltransferase: CFAL_09015.

Further reactions:
* D-Fructose 6-phosphate => D-Fructose 1,6-bisphosphate. ATP + D-Fructose 6-phosphate <=> ADP + D-Fructose 1,6-bisphosphate (R00756, EC 2.7.1.11). Catalysed by ATP-dependent phosphofructokinase / diphosphate-dependent phosphofructokinase: CFAL_07125.
* D-Fructose 1,6-bisphosphate => D-Fructose 6-phosphate. D-Fructose 1,6-bisphosphate + H2O <=> D-Fructose 6-phosphate + Orthophosphate (R00762, EC 3.1.3.11). Catalysed by fructose-1,6-bisphosphatase II: glpX (CFAL_08070).
* D-Fructose 6-phosphate <=> D-Fructose 1,6-bisphosphate. Diphosphate + D-Fructose 6-phosphate <=> Orthophosphate + D-Fructose 1,6-bisphosphate (R00764, EC 2.7.1.90). Catalysed by ATP-dependent phosphofructokinase / diphosphate-dependent phosphofructokinase: CFAL_07125.
* D-Fructose 1,6-bisphosphate <=> D-Glyceraldehyde 3-phosphate. D-Fructose 1,6-bisphosphate <=> Glycerone phosphate + D-Glyceraldehyde 3-phosphate (R01068, EC 4.1.2.13). Catalysed by fructose-bisphosphate aldolase, class II: CFAL_01310.
* D-Glyceraldehyde 3-phosphate <=> Glycerone phosphate (R01015, EC 5.3.1.1). Catalysed by triosephosphate isomerase (TIM): CFAL_05610.
* D-Fructose 1-phosphate <=> Glycerone phosphate + D-Glyceraldehyde (R02568, EC 4.1.2.13). Catalysed by fructose-bisphosphate aldolase, class II: CFAL_01310.
* D-Allose 6-phosphate <=> D-Allulose 6-phosphate (R09030, EC 5.3.1.6). Catalysed by ribose 5-phosphate isomerase B: CFAL_03195.

Modules complete in this genome:
* GDP-Man biosynthesis, Fru-6P => GDP-Man (M01000)
